A KEGG organism pathway
Organism: Pseudomonas wadenswilerensis B21-022
Projected from a reference pathway through KEGG orthologs, so not all of it need apply to this organism.
Only part of this genome's gene assignments is listed here.

Reactions
Coniferyl alcohol <=> Guaiacyl lignin (R02596, EC 1.11.1.21). Catalysed by catalase-peroxidase: katG (LOY45_15910).
Sinapyl alcohol <=> Syringyl lignin (R03919, EC 1.11.1.21). Catalysed by catalase-peroxidase: katG.
5-Hydroxyconiferyl alcohol <=> 5-Hydroxy-guaiacyl lignin (R07443, EC 1.11.1.21). Catalysed by catalase-peroxidase: katG.
4-Coumaryl alcohol <=> p-Hydroxyphenyl lignin (R04007, EC 1.11.1.21). Catalysed by catalase-peroxidase: katG.

The pathway described above: Phenylpropanoid biosynthesis - Pseudomonas wadenswilerensis B21-022
KEGG pathway pwd00940
Class: Metabolism > Biosynthesis of other secondary metabolites
